Glycerophospholipid metabolism in Pseudomonas mendocina EGD AQ5 (part 1 of 2)
Subsystem of AGORA2 Pseudomonas mendocina EGD AQ5, a genome-scale metabolic model of Pseudomonas mendocina EGD AQ5, version 2.01. It holds 181 reactions and 34 genes.
Reactions are grouped by the subsystem they have in other AGORA2 strains.

1. 14-methyl-hexa-decanoyl-ACP[acyl-carrier-protein] transferase, EC 2.3.1.180
   14-methyl-hexa-decanoyl-ACP + Coenzyme A <-> acyl carrier protein + fa12coa,Anteiso-C17:0 CoA Anteisoheptadecanoyl-CoA  (cytoplasm)
   Genes: O203_RS33825 or O203_RS26735

2. 2-methylbutanoyl-CoA[acyl-carrier-protein] transferase, EC 2.3.1.180
   2-methylbutanoyl-CoA(4-) + acyl carrier protein <-> 2-methylbutanoyl-ACP,2-methylbutyryl-ACP + Coenzyme A  (cytoplasm)
   Genes: O203_RS26735 or O203_RS33825

3. 12-methyl-tetra-decanoyl-ACP[acyl-carrier-protein] transferase, EC 2.3.1.180
   12-methyl-tetra-decanoyl-ACP + Coenzyme A <-> acyl carrier protein + fa4coa,Anteiso-C15:0 CoA Anteisopentadecanoyl-CoA  (cytoplasm)
   Genes: O203_RS33825 or O203_RS26735

4. 2-methylpropionyl-CoA[acyl-carrier-protein] transferase, EC 2.3.1.180
   acyl carrier protein + isobutyryl-CoA(4-) <-> 2-methylpropionyl-ACP,isobutyryl-ACP + Coenzyme A  (cytoplasm)
   Genes: O203_RS26735 or O203_RS33825

5. 14-methyl-pentadecanoyl-ACP[acyl-carrier-protein] transferase, EC 2.3.1.180
   14-methyl-pentadecanoyl-ACP + Coenzyme A <-> acyl carrier protein + fa6coa,Iso-C16:0 CoA Isohexadecanoyl-CoA  (cytoplasm)
   Genes: O203_RS33825 or O203_RS26735

6. 15-methyl-hexa-decanoyl-ACP[acyl-carrier-protein] transferase, EC 2.3.1.180
   15-methyl-hexa-decanoyl-ACP + Coenzyme A <-> acyl carrier protein + fa11coa, Iso-C17:0 CoA Isoheptadecanoyl-CoA  (cytoplasm)
   Genes: O203_RS26735 or O203_RS33825

7. 13-methyl-tetra-decanoyl-ACP[acyl-carrier-protein] transferase, EC 2.3.1.180
   13-methyl-tetra-decanoyl-ACP + Coenzyme A <-> acyl carrier protein + fa3coa,Iso-C15:0 CoA Isopentadecanoyl-CoA  (cytoplasm)
   Genes: O203_RS26735 or O203_RS33825

8. 12-methyl-tridecanoyl-ACP[acyl-carrier-protein] transferase, EC 2.3.1.180
   12-methyl-tridecanoyl-ACP + Coenzyme A <-> acyl carrier protein + fa1coa,Iso-C14:0 CoA Isotetradecanoyl-CoA  (cytoplasm)
   Genes: O203_RS33825 or O203_RS26735

9. 3-methylbutanoyl-CoA[acyl-carrier-protein] transferase, EC 2.3.1.180
   acyl carrier protein + Isovaleryl-CoA <-> 3-methylbutanoyl-ACP,isovaleryl-ACP + Coenzyme A  (cytoplasm)
   Genes: O203_RS26735 or O203_RS33825

10. hexadecanoyl-ACP[acyl-carrier-protein] transferase, EC 2.3.1.180
   Coenzyme A + Palmitoyl-ACP (n-C16:0ACP) <-> acyl carrier protein + Palmitoyl-CoA (n-C16:0CoA)  (cytoplasm)
   Genes: O203_RS33825 or O203_RS26735

11. stearyl-ACP[acyl-carrier-protein] transferase, EC 2.3.1.180
   Coenzyme A + Octadecanoyl-ACP (n-C18:0ACP) <-> acyl carrier protein + Stearoyl-CoA (n-C18:0CoA)  (cytoplasm)
   Genes: O203_RS26735 or O203_RS33825

12. tetradecanoyl-ACP[acyl-carrier-protein] transferase, EC 2.3.1.180
   Coenzyme A + Myristoyl-ACP (n-C14:0ACP) <-> acyl carrier protein + Tetradecanoyl-CoA (n-C14:0CoA)  (cytoplasm)
   Genes: O203_RS33825 or O203_RS26735

13. myristoyl-1-acylglycerol-3-phosphate O-acyltransferase, EC 2.3.1.51
   1-tetradecanoyl-sn-glycerol 3-phosphate + Tetradecanoyl-CoA (n-C14:0CoA) -> Coenzyme A + 1,2-ditetradecanoyl-sn-glycerol 3-phosphate  (cytoplasm)
   Genes: O203_RS38705 or O203_RS46405 or O203_RS31225 or O203_RS25725 or O203_RS25700

14. CDP-diacylglycerol synthetase (n-C14:0), EC 2.7.7.41
   CTP + proton + 1,2-ditetradecanoyl-sn-glycerol 3-phosphate -> CDP-1,2-ditetradecanoylglycerol + Diphosphate  (cytoplasm)
   Genes: O203_RS42375 or O203_RS25695

15. Phosphatidylglycerol synthase (n-C14:0), EC 2.7.8.5
   CDP-1,2-ditetradecanoylglycerol + Glycerol 3-phosphate -> CMP + proton + Phosphatidylglycerophosphate (ditetradecanoyl, n-C14:0)  (cytoplasm)
   Genes: O203_RS25720 or O203_RS37975

16. phosphatidylglycerol phosphate phosphatase (n-C14:0), EC 3.1.3.27
   Water + Phosphatidylglycerophosphate (ditetradecanoyl, n-C14:0) -> Phosphatidylglycerol (ditetradecanoyl, n-C14:0) + hydrogenphosphate  (cytoplasm)
   Genes: O203_RS40655 or O203_RS35750

17. myristoyl-cardiolipin synthase, EC 2.7.8.-
   2 Phosphatidylglycerol (ditetradecanoyl, n-C14:0) <-> cardiolipin (tetratetradecanoyl, n-C14:0) + Glycerol  (cytoplasm)
   Genes: O203_RS36290 or O203_RS31260 or O203_RS25350 or O203_RS37055

18. palmitoyl-cardiolipin synthase, EC 2.7.8.-
   2 Phosphatidylglycerol (dihexadecanoyl, n-C16:0) <-> cardiolipin (tetrahexadecanoyl, n-C16:0) + Glycerol  (cytoplasm)
   Genes: O203_RS36290 or O203_RS37055 or O203_RS31260 or O203_RS25350

19. stearoyl-cardiolipin synthase, EC 2.7.8.-
   2 Phosphatidylglycerol (dioctadecanoyl, n-C18:0) <-> cardiolipin (tetraoctadecanoyl, n-C18:0) + Glycerol  (cytoplasm)
   Genes: O203_RS36290 or O203_RS25350 or O203_RS31260 or O203_RS37055

20. anteisopentadecanoyl-cardiolipin synthase, EC 2.7.8.-
   2 Phosphatidylglycerol (12-methyl-tetradecanoyl, anteiso-C15) <-> cardiolipin (12-methyl-tetradecanoyl, anteiso-C15) + Glycerol  (cytoplasm)
   Genes: O203_RS36290 or O203_RS37055 or O203_RS31260 or O203_RS25350

21. anteisoheptadecanoyl-cardiolipin synthase, EC 2.7.8.-
   2 Phosphatidylglycerol (14-methyl-hexadecanoyl, anteiso-C17) <-> cardiolipin (14-methyl-hexadecanoyl, anteiso-C17) + Glycerol  (cytoplasm)
   Genes: O203_RS37055 or O203_RS31260 or O203_RS25350 or O203_RS36290

22. isotetradecanoyl-cardiolipin synthase, EC 2.7.8.-
   2 Phosphatidylglycerol (12-methyltridecanoyl, iso-C14) <-> cardiolipin (12-methyl-tridecanoyl, iso-C14) + Glycerol  (cytoplasm)
   Genes: O203_RS37055 or O203_RS31260 or O203_RS25350 or O203_RS36290

23. isopentadecanoyl-cardiolipin synthase, EC 2.7.8.-
   2 Phosphatidylglycerol (13-methyltetradecanoyl, iso-C15) <-> cardiolipin (13-methyl-tetradecanoyl, iso-C15) + Glycerol  (cytoplasm)
   Genes: O203_RS37055 or O203_RS31260 or O203_RS25350 or O203_RS36290

24. isohexadecanoyl-cardiolipin synthase, EC 2.7.8.-
   2 Phosphatidylglycerol (14-methylpentadecanoyl, iso-C16) <-> cardiolipin (14-methyl-pentadecanoyl, iso-C16) + Glycerol  (cytoplasm)
   Genes: O203_RS25350 or O203_RS31260 or O203_RS37055 or O203_RS36290

25. isoheptadecanoyl-cardiolipin synthase, EC 2.7.8.-
   2 Phosphatidylglycerol (15-methyl-hexadecanoyl, iso-C17) <-> cardiolipin (15-methyl-hexadecanoyl, iso-C17) + Glycerol  (cytoplasm)
   Genes: O203_RS31260 or O203_RS25350 or O203_RS37055 or O203_RS36290

26. Glycerol Kinase, EC 2.7.1.30
   ATP + Glycerol -> ADP + Glycerol 3-phosphate + proton  (cytoplasm)
   Genes: O203_RS45440

27. glycerol-3-phosphate acyltransferase (C12:0), EC 2.3.1.15
   Dodecanoyl-ACP (n-C12:0ACP) + Glycerol 3-phosphate -> 1-acyl-sn-glycerol 3-phosphate(2-) + acyl carrier protein  (cytoplasm)
   Genes: O203_RS42525 or (O203_RS33820 and O203_RS35045)

28. 1-tetradecanoyl-sn-glycerol 3-phosphate O-acyltransferase (n-C12:0), EC 2.3.1.51
   1-acyl-sn-glycerol 3-phosphate(2-) + Dodecanoyl-ACP (n-C12:0ACP) -> acyl carrier protein + 1,2-didodecanoyl-sn-glycerol 3-phosphate  (cytoplasm)
   Genes: O203_RS46405 or O203_RS38705 or O203_RS31225 or O203_RS25725 or O203_RS25700

29. CDP-diacylglycerol synthetase (n-C12:0), EC 2.7.7.41
   CTP + proton + 1,2-didodecanoyl-sn-glycerol 3-phosphate -> CDP-1,2-didodecanoylglycerol + Diphosphate  (cytoplasm)
   Genes: O203_RS42375 or O203_RS25695

30. Phosphatidylglycerol synthase (n-C12:0), EC 2.7.8.5
   CDP-1,2-didodecanoylglycerol + Glycerol 3-phosphate -> CMP + proton + Phosphatidylglycerophosphate (didodecanoyl, n-C12:0)  (cytoplasm)
   Genes: O203_RS25720 or O203_RS37975

31. phosphatidylglycerol phosphate phosphatase (n-C14:0), EC 3.1.3.27
   Water + Phosphatidylglycerophosphate (didodecanoyl, n-C12:0) -> Phosphatidylglycerol (didodecanoyl, n-C12:0) + hydrogenphosphate  (cytoplasm)
   Genes: O203_RS35750 or O203_RS40655

32. Phosphatidylserine syntase (n-C12:0), EC 2.7.8.8
   CDP-1,2-didodecanoylglycerol + L-serine -> CMP + proton + phosphatidylserine (didodecanoyl, n-C12:0)  (cytoplasm)
   Genes: O203_RS38935

33. Phosphatidylserine decarboxylase (n-C12:0), EC 4.1.1.65
   proton + phosphatidylserine (didodecanoyl, n-C12:0) -> Carbon dioxide + phosphatidylethanolamine (didodecanoyl, n-C12:0)  (cytoplasm)
   Genes: O203_RS28760

34. Lysophospholipase L1 (2-acylglycerophosphotidate, n-C12:0), EC 3.1.1.5
   1-acyl-sn-glycerol 3-phosphate(2-) + Water -> laurate + Glycerol 3-phosphate + proton  (cytoplasm)
   Genes: O203_RS39950 or O203_RS33145 or O203_RS46660

35. glycerol-3-phosphate acyltransferase (C14:0), EC 2.3.1.15
   Glycerol 3-phosphate + Myristoyl-ACP (n-C14:0ACP) -> 1-tetradecanoyl-sn-glycerol 3-phosphate + acyl carrier protein  (cytoplasm)
   Genes: O203_RS42525 or (O203_RS35045 and O203_RS33820)

36. 1-tetradecanoyl-sn-glycerol 3-phosphate O-acyltransferase (n-C14:0), EC 2.3.1.51
   1-tetradecanoyl-sn-glycerol 3-phosphate + Myristoyl-ACP (n-C14:0ACP) -> acyl carrier protein + 1,2-ditetradecanoyl-sn-glycerol 3-phosphate  (cytoplasm)
   Genes: O203_RS31225 or O203_RS38705 or O203_RS46405 or O203_RS25700 or O203_RS25725

37. Lysophospholipase L1 (2-acylglycerophosphotidate, n-C14:0), EC 3.1.1.5
   1-tetradecanoyl-sn-glycerol 3-phosphate + Water -> Glycerol 3-phosphate + proton + tetradecanoate (n-C14:0)  (cytoplasm)
   Genes: O203_RS33145 or O203_RS46660 or O203_RS39950

38. glycerol-3-phosphate acyltransferase (C14:1), EC 2.3.1.15
   Glycerol 3-phosphate + cis-tetradec-7-enoyl-[acyl-carrier protein] (n-C14:1) -> 1-tetradec-7-enoyl-sn-glycerol 3-phosphate + acyl carrier protein  (cytoplasm)
   Genes: O203_RS42525 or (O203_RS35045 and O203_RS33820)

39. 1-tetradec-7-enoyl-sn-glycerol 3-phosphate O-acyltransferase (n-C14:1), EC 2.3.1.51
   1-tetradec-7-enoyl-sn-glycerol 3-phosphate + cis-tetradec-7-enoyl-[acyl-carrier protein] (n-C14:1) -> acyl carrier protein + 1,2-ditetradec-7-enoyl-sn-glycerol 3-phosphate  (cytoplasm)
   Genes: O203_RS46405 or O203_RS38705 or O203_RS31225 or O203_RS25700 or O203_RS25725

40. CDP-diacylglycerol synthetase (n-C14:1), EC 2.7.7.41
   CTP + proton + 1,2-ditetradec-7-enoyl-sn-glycerol 3-phosphate -> CDP-1,2-ditetradec-7-enoylglycerol + Diphosphate  (cytoplasm)
   Genes: O203_RS25695 or O203_RS42375

41. Phosphatidylglycerol synthase (n-C14:1), EC 2.7.8.5
   CDP-1,2-ditetradec-7-enoylglycerol + Glycerol 3-phosphate -> CMP + proton + Phosphatidylglycerophosphate (ditetradec-7-enoyl, n-C14:1)  (cytoplasm)
   Genes: O203_RS25720 or O203_RS37975

42. phosphatidylglycerol phosphate phosphatase (n-C14:1), EC 3.1.3.27
   Water + Phosphatidylglycerophosphate (ditetradec-7-enoyl, n-C14:1) -> Phosphatidylglycerol (ditetradec-7-enoyl, n-C14:1) + hydrogenphosphate  (cytoplasm)
   Genes: O203_RS35750 or O203_RS40655

43. Phosphatidylserine syntase (n-C14:1), EC 2.7.8.8
   CDP-1,2-ditetradec-7-enoylglycerol + L-serine -> CMP + proton + phosphatidylserine (ditetradec-7-enoyl, n-C14:1)  (cytoplasm)
   Genes: O203_RS38935

44. Phosphatidylserine decarboxylase (n-C14:1), EC 4.1.1.65
   proton + phosphatidylserine (ditetradec-7-enoyl, n-C14:1) -> Carbon dioxide + phosphatidylethanolamine (ditetradec-7-enoyl, n-C14:1)  (cytoplasm)
   Genes: O203_RS28760

45. Lysophospholipase L1 (2-acylglycerophosphotidate, n-C14:1), EC 3.1.1.5
   1-tetradec-7-enoyl-sn-glycerol 3-phosphate + Water -> Glycerol 3-phosphate + proton + tetradecenoate (n-C14:1)  (cytoplasm)
   Genes: O203_RS39950 or O203_RS46660 or O203_RS33145

46. glycerol-3-phosphate acyltransferase (C16:0), EC 2.3.1.15
   Glycerol 3-phosphate + Palmitoyl-ACP (n-C16:0ACP) -> 1-hexadecanoyl-sn-glycerol 3-phosphate + acyl carrier protein  (cytoplasm)
   Genes: O203_RS42525 or (O203_RS33820 and O203_RS35045)

47. palmitoyl-1-acylglycerol-3-phosphate O-acyltransferase, EC 2.3.1.51
   1-hexadecanoyl-sn-glycerol 3-phosphate + Palmitoyl-CoA (n-C16:0CoA) -> Coenzyme A + 1,2-dihexadecanoyl-sn-glycerol 3-phosphate  (cytoplasm)
   Genes: O203_RS31225 or O203_RS46405 or O203_RS38705 or O203_RS25725 or O203_RS25700

48. CDP-diacylglycerol synthetase (n-C16:0), EC 2.7.7.41
   CTP + proton + 1,2-dihexadecanoyl-sn-glycerol 3-phosphate -> CDP-1,2-dihexadecanoylglycerol + Diphosphate  (cytoplasm)
   Genes: O203_RS25695 or O203_RS42375

49. Phosphatidylglycerol synthase (n-C16:0), EC 2.7.8.5
   CDP-1,2-dihexadecanoylglycerol + Glycerol 3-phosphate -> CMP + proton + Phosphatidylglycerophosphate (dihexadecanoyl, n-C16:0)  (cytoplasm)
   Genes: O203_RS37975 or O203_RS25720

50. phosphatidylglycerol phosphate phosphatase (n-C16:0), EC 3.1.3.27
   Water + Phosphatidylglycerophosphate (dihexadecanoyl, n-C16:0) -> Phosphatidylglycerol (dihexadecanoyl, n-C16:0) + hydrogenphosphate  (cytoplasm)
   Genes: O203_RS35750 or O203_RS40655

51. Phosphatidylserine syntase (n-C16:0), EC 2.7.8.8
   CDP-1,2-dihexadecanoylglycerol + L-serine -> CMP + proton + phosphatidylserine (dihexadecanoyl, n-C16:0)  (cytoplasm)
   Genes: O203_RS38935

52. Phosphatidylserine decarboxylase (n-C16:0), EC 4.1.1.65
   proton + phosphatidylserine (dihexadecanoyl, n-C16:0) -> Carbon dioxide + phosphatidylethanolamine (dihexadecanoyl, n-C16:0)  (cytoplasm)
   Genes: O203_RS28760

53. 1-hexadecanoyl-sn-glycerol 3-phosphate O-acyltransferase (n-C16:0), EC 2.3.1.51
   1-hexadecanoyl-sn-glycerol 3-phosphate + Palmitoyl-ACP (n-C16:0ACP) -> acyl carrier protein + 1,2-dihexadecanoyl-sn-glycerol 3-phosphate  (cytoplasm)
   Genes: O203_RS25700 or O203_RS25725 or O203_RS31225 or O203_RS46405 or O203_RS38705

54. Lysophospholipase L1 (2-acylglycerophosphotidate, n-C16:0), EC 3.1.1.5
   1-hexadecanoyl-sn-glycerol 3-phosphate + Water -> Glycerol 3-phosphate + proton + Hexadecanoate (n-C16:0)  (cytoplasm)
   Genes: O203_RS46660 or O203_RS33145 or O203_RS39950

55. glycerol-3-phosphate acyltransferase (C16:1), EC 2.3.1.15
   Glycerol 3-phosphate + cis-hexadec-9-enoyl-[acyl-carrier protein] (n-C16:1) -> 1-hexadec-9-enoyl-sn-glycerol 3-phosphate + acyl carrier protein  (cytoplasm)
   Genes: O203_RS42525 or (O203_RS33820 and O203_RS35045)

56. 1-hexadec-7-enoyl-sn-glycerol 3-phosphate O-acyltransferase (n-C16:1), EC 2.3.1.51
   1-hexadec-9-enoyl-sn-glycerol 3-phosphate + cis-hexadec-9-enoyl-[acyl-carrier protein] (n-C16:1) -> acyl carrier protein + 1,2-dihexadec-9-enoyl-sn-glycerol 3-phosphate  (cytoplasm)
   Genes: O203_RS31225 or O203_RS46405 or O203_RS38705 or O203_RS25725 or O203_RS25700

57. CDP-diacylglycerol synthetase (n-C16:1), EC 2.7.7.41
   CTP + proton + 1,2-dihexadec-9-enoyl-sn-glycerol 3-phosphate -> CDP-1,2-dihexadec-9-enoylglycerol + Diphosphate  (cytoplasm)
   Genes: O203_RS25695 or O203_RS42375

58. Phosphatidylglycerol synthase (n-C16:1), EC 2.7.8.5
   CDP-1,2-dihexadec-9-enoylglycerol + Glycerol 3-phosphate -> CMP + proton + Phosphatidylglycerophosphate (dihexadec-9-enoyl, n-C16:1)  (cytoplasm)
   Genes: O203_RS37975 or O203_RS25720

59. phosphatidylglycerol phosphate phosphatase (n-C16:1), EC 3.1.3.27
   Water + Phosphatidylglycerophosphate (dihexadec-9-enoyl, n-C16:1) -> Phosphatidylglycerol (dihexadec-9-enoyl, n-C16:1) + hydrogenphosphate  (cytoplasm)
   Genes: O203_RS40655 or O203_RS35750

60. Phosphatidylserine syntase (n-C16:1), EC 2.7.8.8
   CDP-1,2-dihexadec-9-enoylglycerol + L-serine -> CMP + proton + phosphatidylserine (dihexadec-9-enoyl, n-C16:1)  (cytoplasm)
   Genes: O203_RS38935

61. Phosphatidylserine decarboxylase (n-C16:1), EC 4.1.1.65
   proton + phosphatidylserine (dihexadec-9-enoyl, n-C16:1) -> Carbon dioxide + phosphatidylethanolamine (dihexadec-9enoyl, n-C16:1)  (cytoplasm)
   Genes: O203_RS28760

62. Lysophospholipase L1 (2-acylglycerophosphotidate, n-C16:1), EC 3.1.1.5
   1-hexadec-9-enoyl-sn-glycerol 3-phosphate + Water -> Glycerol 3-phosphate + proton + Hexadecenoate (n-C16:1)  (cytoplasm)
   Genes: O203_RS46660 or O203_RS33145 or O203_RS39950

63. glycerol-3-phosphate acyltransferase (C18:0), EC 2.3.1.15
   Glycerol 3-phosphate + Octadecanoyl-ACP (n-C18:0ACP) -> 1-octadecanoyl-sn-glycerol 3-phosphate + acyl carrier protein  (cytoplasm)
   Genes: O203_RS42525 or (O203_RS35045 and O203_RS33820)

64. stearoyl-1-acylglycerol-3-phosphate O-acyltransferase, EC 2.3.1.51
   1-octadecanoyl-sn-glycerol 3-phosphate + Stearoyl-CoA (n-C18:0CoA) -> Coenzyme A + 1,2-dioctadecanoyl-sn-glycerol 3-phosphate  (cytoplasm)
   Genes: O203_RS25700 or O203_RS25725 or O203_RS31225 or O203_RS38705 or O203_RS46405

65. CDP-diacylglycerol synthetase (n-C18:0), EC 2.7.7.41
   CTP + proton + 1,2-dioctadecanoyl-sn-glycerol 3-phosphate -> CDP-1,2-dioctadecanoylglycerol + Diphosphate  (cytoplasm)
   Genes: O203_RS42375 or O203_RS25695

66. Phosphatidylglycerol synthase (n-C18:0), EC 2.7.8.5
   CDP-1,2-dioctadecanoylglycerol + Glycerol 3-phosphate -> CMP + proton + Phosphatidylglycerophosphate (dioctadecanoyl, n-C18:0)  (cytoplasm)
   Genes: O203_RS37975 or O203_RS25720

67. phosphatidylglycerol phosphate phosphatase (n-C18:0), EC 3.1.3.27
   Water + Phosphatidylglycerophosphate (dioctadecanoyl, n-C18:0) -> Phosphatidylglycerol (dioctadecanoyl, n-C18:0) + hydrogenphosphate  (cytoplasm)
   Genes: O203_RS35750 or O203_RS40655

68. Phosphatidylserine syntase (n-C18:0), EC 2.7.8.8
   CDP-1,2-dioctadecanoylglycerol + L-serine -> CMP + proton + phosphatidylserine (dioctadecanoyl, n-C18:0)  (cytoplasm)
   Genes: O203_RS38935

69. Phosphatidylserine decarboxylase (n-C18:0), EC 4.1.1.65
   proton + phosphatidylserine (dioctadecanoyl, n-C18:0) -> Carbon dioxide + phosphatidylethanolamine (dioctadecanoyl, n-C18:0)  (cytoplasm)
   Genes: O203_RS28760

70. 1-octadecanoyl-sn-glycerol 3-phosphate O-acyltransferase (n-C18:0), EC 2.3.1.51
   1-octadecanoyl-sn-glycerol 3-phosphate + Octadecanoyl-ACP (n-C18:0ACP) -> acyl carrier protein + 1,2-dioctadecanoyl-sn-glycerol 3-phosphate  (cytoplasm)
   Genes: O203_RS46405 or O203_RS38705 or O203_RS31225 or O203_RS25700 or O203_RS25725

71. Lysophospholipase L1 (2-acylglycerophosphotidate, n-C18:0), EC 3.1.1.5
   1-octadecanoyl-sn-glycerol 3-phosphate + Water -> Glycerol 3-phosphate + proton + octadecanoate (n-C18:0)  (cytoplasm)
   Genes: O203_RS46660 or O203_RS33145 or O203_RS39950

72. glycerol-3-phosphate acyltransferase (C18:1), EC 2.3.1.15
   Glycerol 3-phosphate + cis-octadec-11-enoyl-[acyl-carrier protein] (n-C18:1) -> 1-octadec-11-enoyl-sn-glycerol 3-phosphate + acyl carrier protein  (cytoplasm)
   Genes: O203_RS42525 or (O203_RS35045 and O203_RS33820)

73. 1-octadec-7-enoyl-sn-glycerol 3-phosphate O-acyltransferase (n-C18:1), EC 2.3.1.51
   1-octadec-11-enoyl-sn-glycerol 3-phosphate + cis-octadec-11-enoyl-[acyl-carrier protein] (n-C18:1) -> acyl carrier protein + 1,2-dioctadec-11-enoyl-sn-glycerol 3-phosphate  (cytoplasm)
   Genes: O203_RS31225 or O203_RS46405 or O203_RS38705 or O203_RS25725 or O203_RS25700

74. CDP-diacylglycerol synthetase (n-C18:1), EC 2.7.7.41
   CTP + proton + 1,2-dioctadec-11-enoyl-sn-glycerol 3-phosphate -> CDP-1,2-dioctadec-11-enoylglycerol + Diphosphate  (cytoplasm)
   Genes: O203_RS42375 or O203_RS25695

75. Phosphatidylglycerol synthase (n-C18:1), EC 2.7.8.5
   CDP-1,2-dioctadec-11-enoylglycerol + Glycerol 3-phosphate -> CMP + proton + Phosphatidylglycerophosphate (dioctadec-11-enoyl, n-C18:1)  (cytoplasm)
   Genes: O203_RS25720 or O203_RS37975

76. phosphatidylglycerol phosphate phosphatase (n-C18:1), EC 3.1.3.27
   Water + Phosphatidylglycerophosphate (dioctadec-11-enoyl, n-C18:1) -> Phosphatidylglycerol (dioctadec-11-enoyl, n-C18:1) + hydrogenphosphate  (cytoplasm)
   Genes: O203_RS40655 or O203_RS35750

77. Phosphatidylserine syntase (n-C18:1), EC 2.7.8.8
   CDP-1,2-dioctadec-11-enoylglycerol + L-serine -> CMP + proton + phosphatidylserine (dioctadec-11-enoyl, n-C18:1)  (cytoplasm)
   Genes: O203_RS38935

78. Phosphatidylserine decarboxylase (n-C18:1), EC 4.1.1.65
   proton + phosphatidylserine (dioctadec-11-enoyl, n-C18:1) -> Carbon dioxide + phosphatidylethanolamine (dioctadec-11-enoyl, n-C18:1)  (cytoplasm)
   Genes: O203_RS28760

79. Lysophospholipase L1 (2-acylglycerophosphotidate, n-C18:1), EC 3.1.1.5
   1-octadec-11-enoyl-sn-glycerol 3-phosphate + Water -> Glycerol 3-phosphate + proton + octadecenoate (n-C18:1)  (cytoplasm)
   Genes: O203_RS39950 or O203_RS33145 or O203_RS46660

80. anteisopentadecanoyl-glycerol-3-phosphate O-acyltransferase, EC 2.3.1.15
   fa4coa,Anteiso-C15:0 CoA Anteisopentadecanoyl-CoA + Glycerol 3-phosphate + proton -> 1-anteisopentadecanoyl-sn-glycerol 3-phosphate (12-methyl-tetradecanoyl, anteiso-C15) + Coenzyme A  (cytoplasm)
   Genes: O203_RS42525 or (O203_RS33820 and O203_RS35045)

81. anteisopentadecanoyl-1-acylglycerol-3-phosphate O-acyltransferase, EC 2.3.1.51
   1-anteisopentadecanoyl-sn-glycerol 3-phosphate (12-methyl-tetradecanoyl, anteiso-C15) + fa4coa,Anteiso-C15:0 CoA Anteisopentadecanoyl-CoA -> Coenzyme A + proton + 1,2-dianteisopentadecanoyl-sn-glycerol 3-phosphate (12-methyl-tetradecanoyl, anteiso-C15)  (cytoplasm)
   Genes: O203_RS25700 or O203_RS25725 or O203_RS46405 or O203_RS38705 or O203_RS31225

82. anteisopentadecanoyl-phosphatidate cytidylyltransferase, EC 2.7.7.41
   CTP + proton + 1,2-dianteisopentadecanoyl-sn-glycerol 3-phosphate (12-methyl-tetradecanoyl, anteiso-C15) -> CDP-1,2-dianteisopentadecanoylglycerol (12-methyl-tetradecanoyl, anteiso-C15) + Diphosphate  (cytoplasm)
   Genes: O203_RS42375 or O203_RS25695

83. anteisopentadecanoyl-CDPdiacylglycerolsn-glycerol-3-phosphate 3-phosphatidyltransferase, EC 2.7.8.5
   CDP-1,2-dianteisopentadecanoylglycerol (12-methyl-tetradecanoyl, anteiso-C15) + Glycerol 3-phosphate -> CMP + proton + Phosphatidylglycerophosphate (12-methyl-tetradecanoyl, anteiso-C15)  (cytoplasm)
   Genes: O203_RS25720 or O203_RS37975

84. anteisopentadecanoyl-Phosphatidylglycerophosphate phosphohydrolase, EC 3.1.3.27
   Water + Phosphatidylglycerophosphate (12-methyl-tetradecanoyl, anteiso-C15) -> Phosphatidylglycerol (12-methyl-tetradecanoyl, anteiso-C15) + hydrogenphosphate  (cytoplasm)
   Genes: O203_RS40655 or O203_RS35750

85. anteisopentadecanoyl-CDPdiacylglycerol-serine O-phosphatidyltransferase, EC 2.7.8.8
   CDP-1,2-dianteisopentadecanoylglycerol (12-methyl-tetradecanoyl, anteiso-C15) + L-serine -> CMP + proton + Phosphatidylserine (12-methyl-tetradecanoyl, anteiso-C15)  (cytoplasm)
   Genes: O203_RS38935

86. anteisopentadecanoyl-phosphatidylserine decarboxylase, EC 4.1.1.65
   proton + Phosphatidylserine (12-methyl-tetradecanoyl, anteiso-C15) -> Carbon dioxide + Phosphatidylethanolamine (12-methyl-tetradecanoyl, anteiso-C15)  (cytoplasm)
   Genes: O203_RS28760

87. anteisoheptadecanoyl-glycerol-3-phosphate O-acyltransferase, EC 2.3.1.15
   fa12coa,Anteiso-C17:0 CoA Anteisoheptadecanoyl-CoA + Glycerol 3-phosphate -> 1-anteisoheptadecanoyl-sn-glycerol 3-phosphate (14-methyl-hexadecanoyl, anteiso-C17) + Coenzyme A  (cytoplasm)
   Genes: O203_RS42525 or (O203_RS33820 and O203_RS35045)

88. anteisoheptadecanoyl-1-acylglycerol-3-phosphate O-acyltransferase, EC 2.3.1.51
   1-anteisoheptadecanoyl-sn-glycerol 3-phosphate (14-methyl-hexadecanoyl, anteiso-C17) + fa12coa,Anteiso-C17:0 CoA Anteisoheptadecanoyl-CoA -> Coenzyme A + 1,2-dianteisoheptadecanoyl-sn-glycerol 3-phosphate (14-methyl-hexadecanoyl, anteiso-C17)  (cytoplasm)
   Genes: O203_RS25700 or O203_RS25725 or O203_RS46405 or O203_RS38705 or O203_RS31225

89. anteisoheptadecanoyl-phosphatidate cytidylyltransferase, EC 2.7.7.41
   CTP + proton + 1,2-dianteisoheptadecanoyl-sn-glycerol 3-phosphate (14-methyl-hexadecanoyl, anteiso-C17) -> CDP-1,2-dianteisoheptadecanoylglycerol (14-methyl-hexadecanoyl, anteiso-C17) + Diphosphate  (cytoplasm)
   Genes: O203_RS42375 or O203_RS25695

90. anteisoheptadecanoyl-CDPdiacylglycerolsn-glycerol-3-phosphate 3-phosphatidyltransferase, EC 2.7.8.5
   CDP-1,2-dianteisoheptadecanoylglycerol (14-methyl-hexadecanoyl, anteiso-C17) + Glycerol 3-phosphate -> CMP + proton + Phosphatidylglycerophosphate (14-methyl-hexadecanoyl, anteiso-C17)  (cytoplasm)
   Genes: O203_RS37975 or O203_RS25720

91. anteisoheptadecanoyl-Phosphatidylglycerophosphate phosphohydrolase, EC 3.1.3.27
   Water + Phosphatidylglycerophosphate (14-methyl-hexadecanoyl, anteiso-C17) -> Phosphatidylglycerol (14-methyl-hexadecanoyl, anteiso-C17) + hydrogenphosphate  (cytoplasm)
   Genes: O203_RS40655 or O203_RS35750

92. anteisoheptadecanoyl-CDPdiacylglycerol-serine O-phosphatidyltransferase, EC 2.7.8.8
   CDP-1,2-dianteisoheptadecanoylglycerol (14-methyl-hexadecanoyl, anteiso-C17) + L-serine -> CMP + proton + Phosphatidylserine (14-methyl-hexadecanoyl, anteiso-C17)  (cytoplasm)
   Genes: O203_RS38935